Organism: Priestia veravalensis. Proteins placed by automatic annotation (unreviewed entries).

Sub-pathway: 1-deoxy-D-xylulose 5-phosphate from D-glyceraldehyde 3-phosphate and pyruvate
Step 1 of 1: 1-deoxy-D-xylulose-5-phosphate synthase (EC 2.2.1.7). Genes: dxs (AS180_07775, A0A0V8JN38)
  D-glyceraldehyde 3-phosphate + pyruvate + H(+) = 1-deoxy-D-xylulose 5-phosphate + CO2 [RHEA:12605]

Pathway: 1-deoxy-D-xylulose 5-phosphate biosynthesis (metabolic intermediate biosynthesis) in Priestia veravalensis.
